L-cysteine biosynthesis in Novosphingobium guangzhouense

Class: Amino-acid biosynthesis. Proteins placed by automatic annotation (unreviewed entries).

Sub-pathway: L-cysteine from L-serine
Step 2 of 2: cysteine synthase (EC 2.5.1.47). Genes: A8V01_18400 (A0A2K2G1H8)
  O-acetyl-L-serine + hydrogen sulfide = L-cysteine + acetate [RHEA:14829]
